Organism: Colletotrichum asianum. Proteins placed by automatic annotation (unreviewed entries).

Member: gluconokinase (EC 2.7.1.12). Genes: GQ607_010610 (A0A8H3WA93), GQ607_004959 (A0A8H3WK78), GQ607_000249 (A0A8H3WQ95)
  D-gluconate + ATP = 6-phospho-D-gluconate + ADP + H(+) [RHEA:19433]

Pathway: D-gluconate degradation (carbohydrate acid metabolism) in Colletotrichum asianum.
